EMBL GEMs Lentzea albidocapillata NRRL B 24057: Glycine, serine, alanine, and threonine metabolism
Organism: Lentzea albidocapillata NRRL B 24057
4 reactions and 6 genes.
The model file names no subsystems; reactions are grouped by the subsystem or pathway that their identifiers have in BiGG, VMH, KEGG or MetaCyc, so a group may be only a fragment of its pathway.

- L-2-Amino-3-oxobutanoate + CoA -> Acetyl-CoA + Glycine in the cytosol. Glycine C acetyltransferase  irreversible (EC 2.3.1.37), encoded by WP_030480180.1.
- L-Homoserine + NAD+ <-> L-Aspartate 4-semialdehyde + H+ + NADH in the cytosol. HSDx (EC 1.1.1.3), encoded by WP_030480425.1.
- L-Allo-threonine -> Acetaldehyde + Glycine in the cytosol. L-allo-Threonine Aldolase (EC 4.1.2.5), encoded by WP_030477783.1 or WP_036013651.1 or WP_036016004.1.
- L-Threonine -> Acetaldehyde + Glycine in the cytosol. Threonine aldolase (EC 4.1.2.5), encoded by WP_030477783.1 or WP_030480046.1 or WP_036013651.1 or WP_036016004.1.

Genes: WP_030480180.1, WP_030480425.1, WP_030477783.1, WP_036013651.1, WP_036016004.1, WP_030480046.1